Glycerolipid metabolism in Henningerozyma blattae (part 3 of 3)
Subsystem of Tetrapisispora_blattae (Yeast-Species-GEMs, models), a genome-scale metabolic model of Henningerozyma blattae. It holds 331 reactions and 29 genes.

206. dihydroxyacetone phosphate acyltransferase (16:0), lipid particle (r_2320), EC 2.3.1.15, 2.3.1.42
   dihydroxyacetone phosphate + palmitoyl-CoA -> CoA + acylglycerone phosphate (16:0)  (lipid particle)
   Genes: GPT2 [YKR067W]

207. dihydroxyacetone phosphate acyltransferase (16:1), lipid particle (r_2321), EC 2.3.1.15, 2.3.1.42
   dihydroxyacetone phosphate + palmitoleoyl-CoA(4-) -> CoA + acylglycerone phosphate (16:1)  (lipid particle)
   Genes: GPT2 [YKR067W]

208. dihydroxyacetone phosphate acyltransferase (18:0), lipid particle (r_2322), EC 2.3.1.15, 2.3.1.42
   dihydroxyacetone phosphate + stearoyl-CoA -> CoA + acylglycerone phosphate (18:0)  (lipid particle)
   Genes: GPT2 [YKR067W]

209. dihydroxyacetone phosphate acyltransferase (18:1), lipid particle (r_2323), EC 2.3.1.15, 2.3.1.42
   dihydroxyacetone phosphate + oleoyl-CoA -> CoA + acylglycerone phosphate (18:1)  (lipid particle)
   Genes: GPT2 [YKR067W]

210. DGPP phosphatase (1-16:0, 2-16:1), vacuolar membrane (r_3224), EC 3.1.3.4, 3.1.3.81
   H2O + 1,2-diacylglycerol 3-diphosphate (1-16:0, 2-16:1) -> phosphatidate (1-16:0, 2-16:1) + phosphate + H+  (vacuolar membrane)
   Genes: DPP1 [I2H171_TETBL]

211. PA phosphatase (1-16:0, 2-16:1), vacuolar membrane (r_2352), EC 3.1.3.4, 3.1.3.81
   phosphatidate (1-16:0, 2-16:1) + H2O -> phosphate + diglyceride (1-16:0, 2-16:1)  (vacuolar membrane)
   Genes: DPP1 [I2H171_TETBL]

212. DGPP phosphatase (1-16:1, 2-16:1), vacuolar membrane (r_3225), EC 3.1.3.4, 3.1.3.81
   H2O + 1,2-diacylglycerol 3-diphosphate (1-16:1, 2-16:1) -> phosphate + phosphatidate (1-16:1, 2-16:1) + H+  (vacuolar membrane)
   Genes: DPP1 [I2H171_TETBL]

213. PA phosphatase (1-16:1, 2-16:1), vacuolar membrane (r_2354), EC 3.1.3.4, 3.1.3.81
   H2O + phosphatidate (1-16:1, 2-16:1) -> phosphate + diglyceride (1-16:1, 2-16:1)  (vacuolar membrane)
   Genes: DPP1 [I2H171_TETBL]

214. DGPP phosphatase (1-18:0, 2-16:1), vacuolar membrane (r_3226), EC 3.1.3.4, 3.1.3.81
   H2O + 1,2-diacylglycerol 3-diphosphate (1-18:0, 2-16:1) -> phosphate + phosphatidate (1-18:0, 2-16:1) + H+  (vacuolar membrane)
   Genes: DPP1 [I2H171_TETBL]

215. PA phosphatase (1-18:0, 2-16:1), vacuolar membrane (r_2356), EC 3.1.3.4, 3.1.3.81
   H2O + phosphatidate (1-18:0, 2-16:1) -> phosphate + diglyceride (1-18:0, 2-16:1)  (vacuolar membrane)
   Genes: DPP1 [I2H171_TETBL]

216. DGPP phosphatase (1-18:1, 2-16:1), vacuolar membrane (r_3227), EC 3.1.3.4, 3.1.3.81
   H2O + 1,2-diacylglycerol 3-diphosphate (1-18:1, 2-16:1) -> phosphate + phosphatidate (1-18:1, 2-16:1) + H+  (vacuolar membrane)
   Genes: DPP1 [I2H171_TETBL]

217. PA phosphatase (1-18:1, 2-16:1), vacuolar membrane (r_2358), EC 3.1.3.4, 3.1.3.81
   H2O + phosphatidate (1-18:1, 2-16:1) -> phosphate + diglyceride (1-18:1, 2-16:1)  (vacuolar membrane)
   Genes: DPP1 [I2H171_TETBL]

218. DGPP phosphatase (1-16:0, 2-18:1), vacuolar membrane (r_3228), EC 3.1.3.4, 3.1.3.81
   H2O + 1,2-diacylglycerol 3-diphosphate (1-16:0, 2-18:1) -> phosphate + phosphatidate (1-16:0, 2-18:1) + H+  (vacuolar membrane)
   Genes: DPP1 [I2H171_TETBL]

219. PA phosphatase (1-16:0, 2-18:1), vacuolar membrane (r_2353), EC 3.1.3.4, 3.1.3.81
   H2O + phosphatidate (1-16:0, 2-18:1) -> phosphate + diglyceride (1-16:0, 2-18:1)  (vacuolar membrane)
   Genes: DPP1 [I2H171_TETBL]

220. DGPP phosphatase (1-16:1, 2-18:1), vacuolar membrane (r_3229), EC 3.1.3.4, 3.1.3.81
   H2O + 1,2-diacylglycerol 3-diphosphate (1-16:1, 2-18:1) -> phosphate + phosphatidate (1-16:1, 2-18:1) + H+  (vacuolar membrane)
   Genes: DPP1 [I2H171_TETBL]

221. PA phosphatase (1-16:1, 2-18:1), vacuolar membrane (r_2355), EC 3.1.3.4, 3.1.3.81
   H2O + phosphatidate (1-16:1, 2-18:1) -> phosphate + diglyceride (1-16:1, 2-18:1)  (vacuolar membrane)
   Genes: DPP1 [I2H171_TETBL]

222. DGPP phosphatase (1-18:0, 2-18:1), vacuolar membrane (r_3230), EC 3.1.3.4, 3.1.3.81
   H2O + 1,2-diacylglycerol 3-diphosphate (1-18:0, 2-18:1) -> phosphate + phosphatidate (1-18:0, 2-18:1) + H+  (vacuolar membrane)
   Genes: DPP1 [I2H171_TETBL]

223. PA phosphatase (1-18:0, 2-18:1), vacuolar membrane (r_2357), EC 3.1.3.4, 3.1.3.81
   H2O + phosphatidate (1-18:0, 2-18:1) -> phosphate + diglyceride (1-18:0, 2-18:1)  (vacuolar membrane)
   Genes: DPP1 [I2H171_TETBL]

224. DGPP phosphatase (1-18:1, 2-18:1), vacuolar membrane (r_3231), EC 3.1.3.4, 3.1.3.81
   H2O + 1,2-diacylglycerol 3-diphosphate (1-18:1, 2-18:1) -> phosphate + phosphatidate (1-18:1, 2-18:1) + H+  (vacuolar membrane)
   Genes: DPP1 [I2H171_TETBL]

225. PA phosphatase (1-18:1, 2-18:1), vacuolar membrane (r_2359), EC 3.1.3.4, 3.1.3.81
   H2O + phosphatidate (1-18:1, 2-18:1) -> phosphate + diglyceride (1-18:1, 2-18:1)  (vacuolar membrane)
   Genes: DPP1 [I2H171_TETBL]

226. lysoPA phosphatase (16:0), vacuolar membrane (r_3244), EC 3.1.3.4, 3.1.3.81
   H2O + 1-acyl-sn-glycerol 3-phosphate (16:0) -> phosphate + 1-monoglyceride (16:0)  (vacuolar membrane)
   Genes: DPP1 [I2H171_TETBL]

227. lysoPA phosphatase (16:1), vacuolar membrane (r_3245), EC 3.1.3.4, 3.1.3.81
   H2O + 1-acyl-sn-glycerol 3-phosphate (16:1) -> phosphate + 1-monoglyceride (16:1)  (vacuolar membrane)
   Genes: DPP1 [I2H171_TETBL]

228. lysoPA phosphatase (18:0), vacuolar membrane (r_3246), EC 3.1.3.4, 3.1.3.81
   H2O + 1-acyl-sn-glycerol 3-phosphate (18:0) -> phosphate + 1-monoglyceride (18:0)  (vacuolar membrane)
   Genes: DPP1 [I2H171_TETBL]

229. lysoPA phosphatase (18:1), vacuolar membrane (r_3247), EC 3.1.3.4, 3.1.3.81
   H2O + 1-acyl-sn-glycerol 3-phosphate (18:1) -> phosphate + 1-monoglyceride (18:1)  (vacuolar membrane)
   Genes: DPP1 [I2H171_TETBL]

230. DAG lipase (1-16:0, 2-18:1), mitochondrion (r_3304), EC 3.1.1.3
   H2O + diglyceride (1-16:0, 2-18:1) -> H+ + 1-monoglyceride (16:0) + oleate  (mitochondrion)
   Genes: TGL2 [I2GW55_TETBL]

231. DAG lipase (1-16:1, 2-18:1), mitochondrion (r_3305), EC 3.1.1.3
   H2O + diglyceride (1-16:1, 2-18:1) -> H+ + oleate + 1-monoglyceride (16:1)  (mitochondrion)
   Genes: TGL2 [I2GW55_TETBL]

232. DAG lipase (1-18:0, 2-18:1), mitochondrion (r_3306), EC 3.1.1.3
   H2O + diglyceride (1-18:0, 2-18:1) -> H+ + oleate + 1-monoglyceride (18:0)  (mitochondrion)
   Genes: TGL2 [I2GW55_TETBL]

233. DAG lipase (1-18:1, 2-18:1), mitochondrion (r_3307), EC 3.1.1.3
   H2O + diglyceride (1-18:1, 2-18:1) -> H+ + oleate + 1-monoglyceride (18:1)  (mitochondrion)
   Genes: TGL2 [I2GW55_TETBL]

234. PC phospholipase A2 (1-16:0, 2-16:1), lipid particle (r_3316), EC 3.1.1.3
   H2O + phosphatidylcholine (1-16:0, 2-16:1) -> H+ + palmitoleate + 1-acylglycerophosphocholine (16:0)  (lipid particle)
   Genes: TGL4 [I2H8W8_TETBL]

235. PC phospholipase A2 (1-16:1, 2-16:1), lipid particle (r_3317), EC 3.1.1.3
   H2O + phosphatidylcholine (1-16:1, 2-16:1) -> H+ + palmitoleate + 1-acylglycerophosphocholine (16:1)  (lipid particle)
   Genes: TGL4 [I2H8W8_TETBL]

236. PC phospholipase A2 (1-18:0, 2-16:1), lipid particle (r_3318), EC 3.1.1.3
   H2O + phosphatidylcholine (1-18:0, 2-16:1) -> H+ + palmitoleate + 1-acylglycerophosphocholine (18:0)  (lipid particle)
   Genes: TGL4 [I2H8W8_TETBL]

237. PC phospholipase A2 (1-18:1, 2-16:1), lipid particle (r_3319), EC 3.1.1.3
   H2O + phosphatidylcholine (1-18:1, 2-16:1) -> H+ + palmitoleate + 1-acylglycerophosphocholine (18:1)  (lipid particle)
   Genes: TGL4 [I2H8W8_TETBL]

238. PC phospholipase A2 (1-16:0, 2-18:1), lipid particle (r_3320), EC 3.1.1.3
   H2O + phosphatidylcholine (1-16:0, 2-18:1) -> H+ + oleate + 1-acylglycerophosphocholine (16:0)  (lipid particle)
   Genes: TGL4 [I2H8W8_TETBL]

239. PC phospholipase A2 (1-16:1, 2-18:1), lipid particle (r_3321), EC 3.1.1.3
   H2O + phosphatidylcholine (1-16:1, 2-18:1) -> H+ + oleate + 1-acylglycerophosphocholine (16:1)  (lipid particle)
   Genes: TGL4 [I2H8W8_TETBL]

240. PC phospholipase A2 (1-18:0, 2-18:1), lipid particle (r_3322), EC 3.1.1.3
   H2O + phosphatidylcholine (1-18:0, 2-18:1) -> H+ + oleate + 1-acylglycerophosphocholine (18:0)  (lipid particle)
   Genes: TGL4 [I2H8W8_TETBL]

241. PC phospholipase A2 (1-18:1, 2-18:1), lipid particle (r_3323), EC 3.1.1.3
   H2O + phosphatidylcholine (1-18:1, 2-18:1) -> H+ + oleate + 1-acylglycerophosphocholine (18:1)  (lipid particle)
   Genes: TGL4 [I2H8W8_TETBL]

242. PE phospholipase A2 (1-16:0, 2-16:1), lipid particle (r_3324), EC 3.1.1.3
   H2O + phosphatidylethanolamine (1-16:0, 2-16:1) -> H+ + palmitoleate + 1-acylglycerophosphoethanolamine (16:0)  (lipid particle)
   Genes: TGL4 [I2H8W8_TETBL]

243. lysoPE (1-16:0) oleoyl-CoA acyltransferase, lipid particle (r_3312), EC 3.1.1.3
   oleoyl-CoA + 1-acylglycerophosphoethanolamine (16:0) -> CoA + phosphatidylethanolamine (1-16:0, 2-18:1)  (lipid particle)
   Genes: TGL3 [I2H2A7_TETBL]

244. PE phospholipase A2 (1-16:0, 2-18:1), lipid particle (r_3328), EC 3.1.1.3
   H2O + phosphatidylethanolamine (1-16:0, 2-18:1) -> H+ + oleate + 1-acylglycerophosphoethanolamine (16:0)  (lipid particle)
   Genes: TGL4 [I2H8W8_TETBL]

245. PE phospholipase A2 (1-16:1, 2-16:1), lipid particle (r_3325), EC 3.1.1.3
   H2O + phosphatidylethanolamine (1-16:1, 2-16:1) -> H+ + palmitoleate + 1-acylglycerophosphoethanolamine (16:1)  (lipid particle)
   Genes: TGL4 [I2H8W8_TETBL]

246. lysoPE (1-16:1) oleoyl-CoA acyltransferase, lipid particle (r_3313), EC 3.1.1.3
   oleoyl-CoA + 1-acylglycerophosphoethanolamine (16:1) -> CoA + phosphatidylethanolamine (1-16:1, 2-18:1)  (lipid particle)
   Genes: TGL3 [I2H2A7_TETBL]

247. PE phospholipase A2 (1-16:1, 2-18:1), lipid particle (r_3329), EC 3.1.1.3
   H2O + phosphatidylethanolamine (1-16:1, 2-18:1) -> H+ + oleate + 1-acylglycerophosphoethanolamine (16:1)  (lipid particle)
   Genes: TGL4 [I2H8W8_TETBL]

248. PE phospholipase A2 (1-18:0, 2-16:1), lipid particle (r_3326), EC 3.1.1.3
   H2O + phosphatidylethanolamine (1-18:0, 2-16:1) -> H+ + palmitoleate + 1-acylglycerophosphoethanolamine (18:0)  (lipid particle)
   Genes: TGL4 [I2H8W8_TETBL]

249. lysoPE (1-18:0) oleoyl-CoA acyltransferase, lipid particle (r_3314), EC 3.1.1.3
   oleoyl-CoA + 1-acylglycerophosphoethanolamine (18:0) -> CoA + phosphatidylethanolamine (1-18:0, 2-18:1)  (lipid particle)
   Genes: TGL3 [I2H2A7_TETBL]

250. PE phospholipase A2 (1-18:0, 2-18:1), lipid particle (r_3330), EC 3.1.1.3
   H2O + phosphatidylethanolamine (1-18:0, 2-18:1) -> H+ + oleate + 1-acylglycerophosphoethanolamine (18:0)  (lipid particle)
   Genes: TGL4 [I2H8W8_TETBL]

251. PE phospholipase A2 (1-18:1, 2-16:1), lipid particle (r_3327), EC 3.1.1.3
   H2O + phosphatidylethanolamine (1-18:1, 2-16:1) -> H+ + palmitoleate + 1-acylglycerophosphoethanolamine (18:1)  (lipid particle)
   Genes: TGL4 [I2H8W8_TETBL]

252. lysoPE (1-18:1) oleoyl-CoA acyltransferase, lipid particle (r_3315), EC 3.1.1.3
   oleoyl-CoA + 1-acylglycerophosphoethanolamine (18:1) -> CoA + phosphatidylethanolamine (1-18:1, 2-18:1)  (lipid particle)
   Genes: TGL3 [I2H2A7_TETBL]

253. PE phospholipase A2 (1-18:1, 2-18:1), lipid particle (r_3331), EC 3.1.1.3
   H2O + phosphatidylethanolamine (1-18:1, 2-18:1) -> H+ + oleate + 1-acylglycerophosphoethanolamine (18:1)  (lipid particle)
   Genes: TGL4 [I2H8W8_TETBL]

254. glycerol kinase (r_0488), EC 2.7.1.30
   ATP + glycerol -> ADP + glycerol 3-phosphate + H+  (cytoplasm)
   Genes: GUT1 [I2H492_TETBL]

255. glycerol-3-phosphatase (r_0489), EC 3.1.3.21
   glycerol 3-phosphate + H2O -> glycerol + phosphate  (cytoplasm)
   Genes: GPP2 [YER062C] or GPP1 [I2GXF6_TETBL]

256. diacylglycerol acyltransferase (1-16:0, 2-16:1, 3-16:0), lipid particle (r_2400), EC 2.3.1.20, 2.3.1.22
   palmitoyl-CoA + diglyceride (1-16:0, 2-16:1) -> CoA + triglyceride (1-16:0, 2-16:1, 3-16:0)  (lipid particle)
   Genes: DGA1 [I2H0U8_TETBL]

257. TAG lipase (1-16:0, 2-16:1, 3-16:0), lipid particle (r_3264), EC 3.1.1.-, 3.1.1.3
   triglyceride (1-16:0, 2-16:1, 3-16:0) + H2O -> H+ + palmitate + diglyceride (1-16:0, 2-16:1)  (lipid particle)
   Genes: LDH1 [I2H8D3_TETBL] or TGL4 [I2H8W8_TETBL] or TGL3 [I2H2A7_TETBL] or TGL5 [YOR081C] or ATG15 [I2H944_TETBL]

258. diacylglycerol acyltransferase (1-16:0, 2-16:1, 3-16:1), lipid particle (r_2408), EC 2.3.1.20, 2.3.1.22
   palmitoleoyl-CoA(4-) + diglyceride (1-16:0, 2-16:1) -> CoA + triglyceride (1-16:0, 2-16:1, 3-16:1)  (lipid particle)
   Genes: DGA1 [I2H0U8_TETBL]

259. TAG lipase (1-16:0, 2-16:1, 3-16:1), lipid particle (r_3265), EC 3.1.1.-, 3.1.1.3
   triglyceride (1-16:0, 2-16:1, 3-16:1) + H2O -> H+ + palmitoleate + diglyceride (1-16:0, 2-16:1)  (lipid particle)
   Genes: LDH1 [I2H8D3_TETBL] or TGL4 [I2H8W8_TETBL] or TGL3 [I2H2A7_TETBL] or TGL5 [YOR081C]

260. diacylglycerol acyltransferase (1-16:0, 2-16:1, 3-18:0), lipid particle (r_2416), EC 2.3.1.20, 2.3.1.22
   stearoyl-CoA + diglyceride (1-16:0, 2-16:1) -> CoA + triglyceride (1-16:0, 2-16:1, 3-18:0)  (lipid particle)
   Genes: DGA1 [I2H0U8_TETBL]

261. TAG lipase (1-16:0, 2-16:1, 3-18:0), lipid particle (r_3266), EC 3.1.1.-, 3.1.1.3
   triglyceride (1-16:0, 2-16:1, 3-18:0) + H2O -> H+ + stearate + diglyceride (1-16:0, 2-16:1)  (lipid particle)
   Genes: LDH1 [I2H8D3_TETBL] or TGL4 [I2H8W8_TETBL] or TGL3 [I2H2A7_TETBL] or TGL5 [YOR081C]

262. diacylglycerol acyltransferase (1-16:0, 2-16:1, 3-18:1), lipid particle (r_2424), EC 2.3.1.20, 2.3.1.22
   oleoyl-CoA + diglyceride (1-16:0, 2-16:1) -> CoA + triglyceride (1-16:0, 2-16:1, 3-18:1)  (lipid particle)
   Genes: DGA1 [I2H0U8_TETBL]

263. TAG lipase (1-16:0, 2-16:1, 3-18:1), lipid particle (r_3267), EC 3.1.1.-, 3.1.1.3
   triglyceride (1-16:0, 2-16:1, 3-18:1) + H2O -> H+ + oleate + diglyceride (1-16:0, 2-16:1)  (lipid particle)
   Genes: LDH1 [I2H8D3_TETBL] or TGL4 [I2H8W8_TETBL] or TGL3 [I2H2A7_TETBL] or TGL5 [YOR081C]

264. DAG lipase (1-16:0, 2-16:1), lipid particle (r_3296), EC 3.1.1.3
   diglyceride (1-16:0, 2-16:1) + H2O -> H+ + palmitoleate + 1-monoglyceride (16:0)  (lipid particle)
   Genes: TGL3 [I2H2A7_TETBL]

265. MAG lipase (1-16:0), lipid particle (r_3308), EC 3.1.1.23
   H2O + 1-monoglyceride (16:0) -> H+ + palmitate + glycerol  (lipid particle)
   Genes: YJU3 [I2GZ31_TETBL]

266. diacylglycerol acyltransferase (1-16:0, 2-18:1, 3-16:0), lipid particle (r_2401), EC 2.3.1.20, 2.3.1.22
   palmitoyl-CoA + diglyceride (1-16:0, 2-18:1) -> CoA + triglyceride (1-16:0, 2-18:1, 3-16:0)  (lipid particle)
   Genes: DGA1 [I2H0U8_TETBL]

267. TAG lipase (1-16:0, 2-18:1, 3-16:0), lipid particle (r_3280), EC 3.1.1.-, 3.1.1.3
   triglyceride (1-16:0, 2-18:1, 3-16:0) + H2O -> H+ + palmitate + diglyceride (1-16:0, 2-18:1)  (lipid particle)
   Genes: LDH1 [I2H8D3_TETBL] or TGL4 [I2H8W8_TETBL] or TGL3 [I2H2A7_TETBL] or TGL5 [YOR081C]

268. diacylglycerol acyltransferase (1-16:0, 2-18:1, 3-16:1), lipid particle (r_2409), EC 2.3.1.20, 2.3.1.22
   palmitoleoyl-CoA(4-) + diglyceride (1-16:0, 2-18:1) -> CoA + triglyceride (1-16:0, 2-18:1, 3-16:1)  (lipid particle)
   Genes: DGA1 [I2H0U8_TETBL]

269. TAG lipase (1-16:0, 2-18:1, 3-16:1), lipid particle (r_3281), EC 3.1.1.-, 3.1.1.3
   triglyceride (1-16:0, 2-18:1, 3-16:1) + H2O -> H+ + palmitoleate + diglyceride (1-16:0, 2-18:1)  (lipid particle)
   Genes: LDH1 [I2H8D3_TETBL] or TGL4 [I2H8W8_TETBL] or TGL3 [I2H2A7_TETBL] or TGL5 [YOR081C]

270. diacylglycerol acyltransferase (1-16:0, 2-18:1, 3-18:0), lipid particle (r_2417), EC 2.3.1.20, 2.3.1.22
   stearoyl-CoA + diglyceride (1-16:0, 2-18:1) -> CoA + triglyceride (1-16:0, 2-18:1, 3-18:0)  (lipid particle)
   Genes: DGA1 [I2H0U8_TETBL]

271. TAG lipase (1-16:0, 2-18:1, 3-18:0), lipid particle (r_3282), EC 3.1.1.-, 3.1.1.3
   triglyceride (1-16:0, 2-18:1, 3-18:0) + H2O -> H+ + stearate + diglyceride (1-16:0, 2-18:1)  (lipid particle)
   Genes: LDH1 [I2H8D3_TETBL] or TGL4 [I2H8W8_TETBL] or TGL3 [I2H2A7_TETBL] or TGL5 [YOR081C]

272. diacylglycerol acyltransferase (1-16:0, 2-18:1, 3-18:1), lipid particle (r_2425), EC 2.3.1.20, 2.3.1.22
   oleoyl-CoA + diglyceride (1-16:0, 2-18:1) -> CoA + triglyceride (1-16:0, 2-18:1, 3-18:1)  (lipid particle)
   Genes: DGA1 [I2H0U8_TETBL]

273. TAG lipase (1-16:0, 2-18:1, 3-18:1), lipid particle (r_3283), EC 3.1.1.-, 3.1.1.3
   triglyceride (1-16:0, 2-18:1, 3-18:1) + H2O -> H+ + oleate + diglyceride (1-16:0, 2-18:1)  (lipid particle)
   Genes: LDH1 [I2H8D3_TETBL] or TGL4 [I2H8W8_TETBL] or TGL3 [I2H2A7_TETBL] or TGL5 [YOR081C]

274. DAG lipase (1-16:0, 2-18:1), lipid particle (r_3300), EC 3.1.1.3
   diglyceride (1-16:0, 2-18:1) + H2O -> H+ + oleate + 1-monoglyceride (16:0)  (lipid particle)
   Genes: TGL3 [I2H2A7_TETBL]

275. diacylglycerol acyltransferase (1-16:1, 2-16:1, 3-16:0), lipid particle (r_2402), EC 2.3.1.20, 2.3.1.22
   palmitoyl-CoA + diglyceride (1-16:1, 2-16:1) -> CoA + triglyceride (1-16:1, 2-16:1, 3-16:0)  (lipid particle)
   Genes: DGA1 [I2H0U8_TETBL]

276. TAG lipase (1-16:1, 2-16:1, 3-16:0), lipid particle (r_3268), EC 3.1.1.-, 3.1.1.3
   triglyceride (1-16:1, 2-16:1, 3-16:0) + H2O -> H+ + palmitate + diglyceride (1-16:1, 2-16:1)  (lipid particle)
   Genes: LDH1 [I2H8D3_TETBL] or TGL4 [I2H8W8_TETBL] or TGL3 [I2H2A7_TETBL] or TGL5 [YOR081C]

277. diacylglycerol acyltransferase (1-16:1, 2-16:1, 3-16:1), lipid particle (r_2410), EC 2.3.1.20, 2.3.1.22
   palmitoleoyl-CoA(4-) + diglyceride (1-16:1, 2-16:1) -> CoA + triglyceride (1-16:1, 2-16:1, 3-16:1)  (lipid particle)
   Genes: DGA1 [I2H0U8_TETBL]

278. TAG lipase (1-16:1, 2-16:1, 3-16:1), lipid particle (r_3269), EC 3.1.1.-, 3.1.1.3
   triglyceride (1-16:1, 2-16:1, 3-16:1) + H2O -> H+ + palmitoleate + diglyceride (1-16:1, 2-16:1)  (lipid particle)
   Genes: LDH1 [I2H8D3_TETBL] or TGL4 [I2H8W8_TETBL] or TGL3 [I2H2A7_TETBL] or TGL5 [YOR081C]

279. diacylglycerol acyltransferase (1-16:1, 2-16:1, 3-18:0), lipid particle (r_2418), EC 2.3.1.20, 2.3.1.22
   stearoyl-CoA + diglyceride (1-16:1, 2-16:1) -> CoA + triglyceride (1-16:1, 2-16:1, 3-18:0)  (lipid particle)
   Genes: DGA1 [I2H0U8_TETBL]

280. TAG lipase (1-16:1, 2-16:1, 3-18:0), lipid particle (r_3270), EC 3.1.1.-, 3.1.1.3
   triglyceride (1-16:1, 2-16:1, 3-18:0) + H2O -> H+ + stearate + diglyceride (1-16:1, 2-16:1)  (lipid particle)
   Genes: LDH1 [I2H8D3_TETBL] or TGL4 [I2H8W8_TETBL] or TGL3 [I2H2A7_TETBL] or TGL5 [YOR081C]

281. diacylglycerol acyltransferase (1-16:1, 2-16:1, 3-18:1), lipid particle (r_2426), EC 2.3.1.20, 2.3.1.22
   oleoyl-CoA + diglyceride (1-16:1, 2-16:1) -> CoA + triglyceride (1-16:1, 2-16:1, 3-18:1)  (lipid particle)
   Genes: DGA1 [I2H0U8_TETBL]

282. TAG lipase (1-16:1, 2-16:1, 3-18:1), lipid particle (r_3271), EC 3.1.1.-, 3.1.1.3
   triglyceride (1-16:1, 2-16:1, 3-18:1) + H2O -> H+ + oleate + diglyceride (1-16:1, 2-16:1)  (lipid particle)
   Genes: LDH1 [I2H8D3_TETBL] or TGL4 [I2H8W8_TETBL] or TGL3 [I2H2A7_TETBL] or TGL5 [YOR081C]

283. DAG lipase (1-16:1, 2-16:1), lipid particle (r_3297), EC 3.1.1.3
   diglyceride (1-16:1, 2-16:1) + H2O -> H+ + palmitoleate + 1-monoglyceride (16:1)  (lipid particle)
   Genes: ATG15 [I2H944_TETBL] or TGL3 [I2H2A7_TETBL]

284. MAG lipase (1-16:1), lipid particle (r_3309), EC 3.1.1.23
   H2O + 1-monoglyceride (16:1) -> H+ + palmitoleate + glycerol  (lipid particle)
   Genes: YJU3 [I2GZ31_TETBL]

285. diacylglycerol acyltransferase (1-16:1, 2-18:1, 3-16:0), lipid particle (r_2403), EC 2.3.1.20, 2.3.1.22
   palmitoyl-CoA + diglyceride (1-16:1, 2-18:1) -> CoA + triglyceride (1-16:1, 2-18:1, 3-16:0)  (lipid particle)
   Genes: DGA1 [I2H0U8_TETBL]

286. TAG lipase (1-16:1, 2-18:1, 3-16:0), lipid particle (r_3284), EC 3.1.1.-, 3.1.1.3
   triglyceride (1-16:1, 2-18:1, 3-16:0) + H2O -> H+ + palmitate + diglyceride (1-16:1, 2-18:1)  (lipid particle)
   Genes: LDH1 [I2H8D3_TETBL] or TGL4 [I2H8W8_TETBL] or TGL3 [I2H2A7_TETBL] or TGL5 [YOR081C]

287. diacylglycerol acyltransferase (1-16:1, 2-18:1, 3-16:1), lipid particle (r_2411), EC 2.3.1.20, 2.3.1.22
   palmitoleoyl-CoA(4-) + diglyceride (1-16:1, 2-18:1) -> CoA + triglyceride (1-16:1, 2-18:1, 3-16:1)  (lipid particle)
   Genes: DGA1 [I2H0U8_TETBL]

288. TAG lipase (1-16:1, 2-18:1, 3-16:1), lipid particle (r_3285), EC 3.1.1.-, 3.1.1.3
   triglyceride (1-16:1, 2-18:1, 3-16:1) + H2O -> H+ + palmitoleate + diglyceride (1-16:1, 2-18:1)  (lipid particle)
   Genes: LDH1 [I2H8D3_TETBL] or TGL4 [I2H8W8_TETBL] or TGL3 [I2H2A7_TETBL] or TGL5 [YOR081C]

289. diacylglycerol acyltransferase (1-16:1, 2-18:1, 3-18:0), lipid particle (r_2419), EC 2.3.1.20, 2.3.1.22
   stearoyl-CoA + diglyceride (1-16:1, 2-18:1) -> CoA + triglyceride (1-16:1, 2-18:1, 3-18:0)  (lipid particle)
   Genes: DGA1 [I2H0U8_TETBL]

290. TAG lipase (1-16:1, 2-18:1, 3-18:0), lipid particle (r_3286), EC 3.1.1.-, 3.1.1.3
   triglyceride (1-16:1, 2-18:1, 3-18:0) + H2O -> H+ + stearate + diglyceride (1-16:1, 2-18:1)  (lipid particle)
   Genes: LDH1 [I2H8D3_TETBL] or TGL4 [I2H8W8_TETBL] or TGL3 [I2H2A7_TETBL] or TGL5 [YOR081C]

291. diacylglycerol acyltransferase (1-16:1, 2-18:1, 3-18:1), lipid particle (r_2427), EC 2.3.1.20, 2.3.1.22
   oleoyl-CoA + diglyceride (1-16:1, 2-18:1) -> CoA + triglyceride (1-16:1, 2-18:1, 3-18:1)  (lipid particle)
   Genes: DGA1 [I2H0U8_TETBL]

292. TAG lipase (1-16:1, 2-18:1, 3-18:1), lipid particle (r_3287), EC 3.1.1.-, 3.1.1.3
   triglyceride (1-16:1, 2-18:1, 3-18:1) + H2O -> H+ + oleate + diglyceride (1-16:1, 2-18:1)  (lipid particle)
   Genes: LDH1 [I2H8D3_TETBL] or TGL4 [I2H8W8_TETBL] or TGL3 [I2H2A7_TETBL] or TGL5 [YOR081C]

293. DAG lipase (1-16:1, 2-18:1), lipid particle (r_3301), EC 3.1.1.3
   diglyceride (1-16:1, 2-18:1) + H2O -> H+ + oleate + 1-monoglyceride (16:1)  (lipid particle)
   Genes: TGL3 [I2H2A7_TETBL]

294. diacylglycerol acyltransferase (1-18:0, 2-16:1, 3-16:0), lipid particle (r_2404), EC 2.3.1.20, 2.3.1.22
   palmitoyl-CoA + diglyceride (1-18:0, 2-16:1) -> CoA + triglyceride (1-18:0, 2-16:1, 3-16:0)  (lipid particle)
   Genes: DGA1 [I2H0U8_TETBL]

295. TAG lipase (1-18:0, 2-16:1, 3-16:0), lipid particle (r_3272), EC 3.1.1.-, 3.1.1.3
   triglyceride (1-18:0, 2-16:1, 3-16:0) + H2O -> H+ + palmitate + diglyceride (1-18:0, 2-16:1)  (lipid particle)
   Genes: LDH1 [I2H8D3_TETBL] or TGL4 [I2H8W8_TETBL] or TGL3 [I2H2A7_TETBL] or TGL5 [YOR081C]

296. diacylglycerol acyltransferase (1-18:0, 2-16:1, 3-16:1), lipid particle (r_2412), EC 2.3.1.20, 2.3.1.22
   palmitoleoyl-CoA(4-) + diglyceride (1-18:0, 2-16:1) -> CoA + triglyceride (1-18:0, 2-16:1, 3-16:1)  (lipid particle)
   Genes: DGA1 [I2H0U8_TETBL]

297. TAG lipase (1-18:0, 2-16:1, 3-16:1), lipid particle (r_3273), EC 3.1.1.-, 3.1.1.3
   triglyceride (1-18:0, 2-16:1, 3-16:1) + H2O -> H+ + palmitoleate + diglyceride (1-18:0, 2-16:1)  (lipid particle)
   Genes: LDH1 [I2H8D3_TETBL] or TGL4 [I2H8W8_TETBL] or TGL3 [I2H2A7_TETBL] or TGL5 [YOR081C]

298. diacylglycerol acyltransferase (1-18:0, 2-16:1, 3-18:0), lipid particle (r_2420), EC 2.3.1.20, 2.3.1.22
   stearoyl-CoA + diglyceride (1-18:0, 2-16:1) -> CoA + triglyceride (1-18:0, 2-16:1, 3-18:0)  (lipid particle)
   Genes: DGA1 [I2H0U8_TETBL]

299. TAG lipase (1-18:0, 2-16:1, 3-18:0), lipid particle (r_3274), EC 3.1.1.-, 3.1.1.3
   triglyceride (1-18:0, 2-16:1, 3-18:0) + H2O -> H+ + stearate + diglyceride (1-18:0, 2-16:1)  (lipid particle)
   Genes: LDH1 [I2H8D3_TETBL] or TGL4 [I2H8W8_TETBL] or TGL3 [I2H2A7_TETBL] or TGL5 [YOR081C]

300. diacylglycerol acyltransferase (1-18:0, 2-16:1, 3-18:1), lipid particle (r_2428), EC 2.3.1.20, 2.3.1.22
   oleoyl-CoA + diglyceride (1-18:0, 2-16:1) -> CoA + triglyceride (1-18:0, 2-16:1, 3-18:1)  (lipid particle)
   Genes: DGA1 [I2H0U8_TETBL]

301. TAG lipase (1-18:0, 2-16:1, 3-18:1), lipid particle (r_3275), EC 3.1.1.-, 3.1.1.3
   triglyceride (1-18:0, 2-16:1, 3-18:1) + H2O -> H+ + oleate + diglyceride (1-18:0, 2-16:1)  (lipid particle)
   Genes: LDH1 [I2H8D3_TETBL] or TGL4 [I2H8W8_TETBL] or TGL3 [I2H2A7_TETBL] or TGL5 [YOR081C]

302. DAG lipase (1-18:0, 2-16:1), lipid particle (r_3298), EC 3.1.1.3
   diglyceride (1-18:0, 2-16:1) + H2O -> H+ + palmitoleate + 1-monoglyceride (18:0)  (lipid particle)
   Genes: TGL3 [I2H2A7_TETBL]

303. MAG lipase (1-18:0), lipid particle (r_3310), EC 3.1.1.23
   H2O + 1-monoglyceride (18:0) -> H+ + stearate + glycerol  (lipid particle)
   Genes: YJU3 [I2GZ31_TETBL]

304. diacylglycerol acyltransferase (1-18:0, 2-18:1, 3-16:0), lipid particle (r_2405), EC 2.3.1.20, 2.3.1.22
   palmitoyl-CoA + diglyceride (1-18:0, 2-18:1) -> CoA + triglyceride (1-18:0, 2-18:1, 3-16:0)  (lipid particle)
   Genes: DGA1 [I2H0U8_TETBL]

305. TAG lipase (1-18:0, 2-18:1, 3-16:0), lipid particle (r_3288), EC 3.1.1.-, 3.1.1.3
   triglyceride (1-18:0, 2-18:1, 3-16:0) + H2O -> H+ + palmitate + diglyceride (1-18:0, 2-18:1)  (lipid particle)
   Genes: LDH1 [I2H8D3_TETBL] or TGL4 [I2H8W8_TETBL] or TGL3 [I2H2A7_TETBL] or TGL5 [YOR081C]

306. diacylglycerol acyltransferase (1-18:0, 2-18:1, 3-16:1), lipid particle (r_2413), EC 2.3.1.20, 2.3.1.22
   palmitoleoyl-CoA(4-) + diglyceride (1-18:0, 2-18:1) -> CoA + triglyceride (1-18:0, 2-18:1, 3-16:1)  (lipid particle)
   Genes: DGA1 [I2H0U8_TETBL]

307. TAG lipase (1-18:0, 2-18:1, 3-16:1), lipid particle (r_3289), EC 3.1.1.-, 3.1.1.3
   triglyceride (1-18:0, 2-18:1, 3-16:1) + H2O -> H+ + palmitoleate + diglyceride (1-18:0, 2-18:1)  (lipid particle)
   Genes: LDH1 [I2H8D3_TETBL] or TGL4 [I2H8W8_TETBL] or TGL3 [I2H2A7_TETBL] or TGL5 [YOR081C]

308. diacylglycerol acyltransferase (1-18:0, 2-18:1, 3-18:0), lipid particle (r_2421), EC 2.3.1.20, 2.3.1.22
   stearoyl-CoA + diglyceride (1-18:0, 2-18:1) -> CoA + triglyceride (1-18:0, 2-18:1, 3-18:0)  (lipid particle)
   Genes: DGA1 [I2H0U8_TETBL]

309. TAG lipase (1-18:0, 2-18:1, 3-18:0), lipid particle (r_3290), EC 3.1.1.-, 3.1.1.3
   triglyceride (1-18:0, 2-18:1, 3-18:0) + H2O -> H+ + stearate + diglyceride (1-18:0, 2-18:1)  (lipid particle)
   Genes: LDH1 [I2H8D3_TETBL] or TGL4 [I2H8W8_TETBL] or TGL3 [I2H2A7_TETBL] or TGL5 [YOR081C]

310. diacylglycerol acyltransferase (1-18:0, 2-18:1, 3-18:1), lipid particle (r_2429), EC 2.3.1.20, 2.3.1.22
   oleoyl-CoA + diglyceride (1-18:0, 2-18:1) -> CoA + triglyceride (1-18:0, 2-18:1, 3-18:1)  (lipid particle)
   Genes: DGA1 [I2H0U8_TETBL]

311. TAG lipase (1-18:0, 2-18:1, 3-18:1), lipid particle (r_3291), EC 3.1.1.-, 3.1.1.3
   triglyceride (1-18:0, 2-18:1, 3-18:1) + H2O -> H+ + oleate + diglyceride (1-18:0, 2-18:1)  (lipid particle)
   Genes: LDH1 [I2H8D3_TETBL] or TGL4 [I2H8W8_TETBL] or TGL3 [I2H2A7_TETBL] or TGL5 [YOR081C]

312. DAG lipase (1-18:0, 2-18:1), lipid particle (r_3302), EC 3.1.1.3
   diglyceride (1-18:0, 2-18:1) + H2O -> H+ + oleate + 1-monoglyceride (18:0)  (lipid particle)
   Genes: TGL3 [I2H2A7_TETBL]

313. diacylglycerol acyltransferase (1-18:1, 2-16:1, 3-16:0), lipid particle (r_2406), EC 2.3.1.20, 2.3.1.22
   palmitoyl-CoA + diglyceride (1-18:1, 2-16:1) -> CoA + triglyceride (1-18:1, 2-16:1, 3-16:0)  (lipid particle)
   Genes: DGA1 [I2H0U8_TETBL]

314. TAG lipase (1-18:1, 2-16:1, 3-16:0), lipid particle (r_3276), EC 3.1.1.-, 3.1.1.3
   triglyceride (1-18:1, 2-16:1, 3-16:0) + H2O -> H+ + palmitate + diglyceride (1-18:1, 2-16:1)  (lipid particle)
   Genes: LDH1 [I2H8D3_TETBL] or TGL4 [I2H8W8_TETBL] or TGL3 [I2H2A7_TETBL] or TGL5 [YOR081C]

315. diacylglycerol acyltransferase (1-18:1, 2-16:1, 3-16:1), lipid particle (r_2414), EC 2.3.1.20, 2.3.1.22
   palmitoleoyl-CoA(4-) + diglyceride (1-18:1, 2-16:1) -> CoA + triglyceride (1-18:1, 2-16:1, 3-16:1)  (lipid particle)
   Genes: DGA1 [I2H0U8_TETBL]

316. TAG lipase (1-18:1, 2-16:1, 3-16:1), lipid particle (r_3277), EC 3.1.1.-, 3.1.1.3
   triglyceride (1-18:1, 2-16:1, 3-16:1) + H2O -> H+ + palmitoleate + diglyceride (1-18:1, 2-16:1)  (lipid particle)
   Genes: LDH1 [I2H8D3_TETBL] or TGL4 [I2H8W8_TETBL] or TGL3 [I2H2A7_TETBL] or TGL5 [YOR081C]

317. diacylglycerol acyltransferase (1-18:1, 2-16:1, 3-18:0), lipid particle (r_2422), EC 2.3.1.20, 2.3.1.22
   stearoyl-CoA + diglyceride (1-18:1, 2-16:1) -> CoA + triglyceride (1-18:1, 2-16:1, 3-18:0)  (lipid particle)
   Genes: DGA1 [I2H0U8_TETBL]

318. TAG lipase (1-18:1, 2-16:1, 3-18:0), lipid particle (r_3278), EC 3.1.1.-, 3.1.1.3
   triglyceride (1-18:1, 2-16:1, 3-18:0) + H2O -> H+ + stearate + diglyceride (1-18:1, 2-16:1)  (lipid particle)
   Genes: LDH1 [I2H8D3_TETBL] or TGL4 [I2H8W8_TETBL] or TGL3 [I2H2A7_TETBL] or TGL5 [YOR081C]

319. diacylglycerol acyltransferase (1-18:1, 2-16:1, 3-18:1), lipid particle (r_2430), EC 2.3.1.20, 2.3.1.22
   oleoyl-CoA + diglyceride (1-18:1, 2-16:1) -> CoA + triglyceride (1-18:1, 2-16:1, 3-18:1)  (lipid particle)
   Genes: DGA1 [I2H0U8_TETBL]

320. TAG lipase (1-18:1, 2-16:1, 3-18:1), lipid particle (r_3279), EC 3.1.1.-, 3.1.1.3
   triglyceride (1-18:1, 2-16:1, 3-18:1) + H2O -> H+ + oleate + diglyceride (1-18:1, 2-16:1)  (lipid particle)
   Genes: LDH1 [I2H8D3_TETBL] or TGL4 [I2H8W8_TETBL] or TGL3 [I2H2A7_TETBL] or TGL5 [YOR081C]

321. DAG lipase (1-18:1, 2-16:1), lipid particle (r_3299), EC 3.1.1.3
   diglyceride (1-18:1, 2-16:1) + H2O -> H+ + palmitoleate + 1-monoglyceride (18:1)  (lipid particle)
   Genes: TGL3 [I2H2A7_TETBL]

322. MAG lipase (1-18:1), lipid particle (r_3311), EC 3.1.1.23
   H2O + 1-monoglyceride (18:1) -> H+ + oleate + glycerol  (lipid particle)
   Genes: YJU3 [I2GZ31_TETBL]

323. diacylglycerol acyltransferase (1-18:1, 2-18:1, 3-16:0), lipid particle (r_2407), EC 2.3.1.20, 2.3.1.22
   palmitoyl-CoA + diglyceride (1-18:1, 2-18:1) -> CoA + triglyceride (1-18:1, 2-18:1, 3-16:0)  (lipid particle)
   Genes: DGA1 [I2H0U8_TETBL]

324. TAG lipase (1-18:1, 2-18:1, 3-16:0), lipid particle (r_3292), EC 3.1.1.-, 3.1.1.3
   triglyceride (1-18:1, 2-18:1, 3-16:0) + H2O -> H+ + palmitate + diglyceride (1-18:1, 2-18:1)  (lipid particle)
   Genes: LDH1 [I2H8D3_TETBL] or TGL4 [I2H8W8_TETBL] or TGL3 [I2H2A7_TETBL] or TGL5 [YOR081C]

325. diacylglycerol acyltransferase (1-18:1, 2-18:1, 3-16:1), lipid particle (r_2415), EC 2.3.1.20, 2.3.1.22
   palmitoleoyl-CoA(4-) + diglyceride (1-18:1, 2-18:1) -> CoA + triglyceride (1-18:1, 2-18:1, 3-16:1)  (lipid particle)
   Genes: DGA1 [I2H0U8_TETBL]

326. TAG lipase (1-18:1, 2-18:1, 3-16:1), lipid particle (r_3293), EC 3.1.1.-, 3.1.1.3
   triglyceride (1-18:1, 2-18:1, 3-16:1) + H2O -> H+ + palmitoleate + diglyceride (1-18:1, 2-18:1)  (lipid particle)
   Genes: LDH1 [I2H8D3_TETBL] or TGL4 [I2H8W8_TETBL] or TGL3 [I2H2A7_TETBL] or TGL5 [YOR081C]

327. diacylglycerol acyltransferase (1-18:1, 2-18:1, 3-18:0), lipid particle (r_2423), EC 2.3.1.20, 2.3.1.22
   stearoyl-CoA + diglyceride (1-18:1, 2-18:1) -> CoA + triglyceride (1-18:1, 2-18:1, 3-18:0)  (lipid particle)
   Genes: DGA1 [I2H0U8_TETBL]

328. TAG lipase (1-18:1, 2-18:1, 3-18:0), lipid particle (r_3294), EC 3.1.1.-, 3.1.1.3
   triglyceride (1-18:1, 2-18:1, 3-18:0) + H2O -> H+ + stearate + diglyceride (1-18:1, 2-18:1)  (lipid particle)
   Genes: LDH1 [I2H8D3_TETBL] or TGL4 [I2H8W8_TETBL] or TGL3 [I2H2A7_TETBL] or TGL5 [YOR081C]

329. diacylglycerol acyltransferase (1-18:1, 2-18:1, 3-18:1), lipid particle (r_2431), EC 2.3.1.20, 2.3.1.22
   oleoyl-CoA + diglyceride (1-18:1, 2-18:1) -> CoA + triglyceride (1-18:1, 2-18:1, 3-18:1)  (lipid particle)
   Genes: DGA1 [I2H0U8_TETBL]

330. TAG lipase (1-18:1, 2-18:1, 3-18:1), lipid particle (r_3295), EC 3.1.1.-, 3.1.1.3
   triglyceride (1-18:1, 2-18:1, 3-18:1) + H2O -> H+ + oleate + diglyceride (1-18:1, 2-18:1)  (lipid particle)
   Genes: LDH1 [I2H8D3_TETBL] or TGL4 [I2H8W8_TETBL] or TGL3 [I2H2A7_TETBL] or TGL5 [YOR081C]

331. DAG lipase (1-18:1, 2-18:1), lipid particle (r_3303), EC 3.1.1.3
   diglyceride (1-18:1, 2-18:1) + H2O -> H+ + oleate + 1-monoglyceride (18:1)  (lipid particle)
   Genes: TGL3 [I2H2A7_TETBL]